Organism: Tarenaya hassleriana
Source: MapMan bin assignment (PLAZA 5.0)

Genes assigned to this bin (1):
- THA.LOC104826148

MapMan bin: Protein modification > targeting peptide maturation > plastid > plastidial inner envelope protease (AraSP)
Identifier: 18.11.3.2
Parent bin: Protein modification > targeting peptide maturation > plastid
